# Glutathione metabolism - Halococcoides cellulosivorans
KEGG pathway harc00480
Organism: Halococcoides cellulosivorans (Prokaryotes > Archaea > Methanobacteriota > Halococcoides)
Genes are placed on KEGG's reference pathway by orthology. The organism may not use every step.
Class: Metabolism > Metabolism of other amino acids

Reactions
L-Glutamate => gamma-L-Glutamyl-L-cysteine. ATP + L-Glutamate + L-Cysteine <=> ADP + Orthophosphate + gamma-L-Glutamyl-L-cysteine (R00894, EC 6.3.2.2). Catalysed by glutamate---cysteine ligase / carboxylate-amine ligase: HARCEL1_04065.
NADP+ => NADPH. Isocitrate + NADP+ <=> 2-Oxoglutarate + CO2 + NADPH + H+ (R00267, EC 1.1.1.42). Catalysed by isocitrate dehydrogenase: HARCEL1_07125.
NADP+ => NADPH. 6-Phospho-D-gluconate + NADP+ <=> D-Ribulose 5-phosphate + CO2 + NADPH + H+ (R01528, EC 1.1.1.44). Catalysed by 6-phosphogluconate dehydrogenase: HARCEL1_04630.
Bis-gamma-glutamylcystine => gamma-L-Glutamyl-L-cysteine. 2 gamma-L-Glutamyl-L-cysteine + NADP+ <=> Bis-gamma-glutamylcystine + NADPH + H+ (R02742, EC 1.8.1.13). Catalysed by bis-gamma-glutamylcystine reductase: HARCEL1_00360.
